Scf00257.g13955 targets
Utricularia gibba, PlantRegMap

Method: promoter scan with the factor's binding motif, no further support

Genes with the motif in their promoter (354):
ctg13091.g26891 ctg13595.g26935 ctg13893.g26962 ctg14069.g26975 ctg16746.g27146 ctg16809.g27152 ctg22458.g27479 ctg23732.g27527 ctg24360.g27556 ctg24949.g27581 ctg53088.g28344 Scf00001.g186 Scf00001.g197 Scf00001.g210 Scf00001.g68 Scf00002.g444 Scf00002.g479 Scf00003.g605 Scf00003.g632 Scf00003.g633 Scf00003.g741 Scf00004.g762 Scf00004.g791 Scf00004.g920 Scf00004.g921
Scf00005.g1009 Scf00006.g1134 Scf00007.g1256 Scf00007.g1273 Scf00009.g1515 Scf00009.g1516 Scf00010.g1613 Scf00011.g1792 Scf00011.g1818 Scf00012.g1890 Scf00013.g1964 Scf00013.g2016 Scf00013.g2035 Scf00014.g2099 Scf00014.g2100 Scf00014.g2136 Scf00016.g2304 Scf00018.g2525 Scf00018.g2617 Scf00019.g2668 Scf00019.g2669 Scf00019.g2732 Scf00019.g2743 Scf00021.g2918 Scf00021.g2919
Scf00021.g2957 Scf00022.g2997 Scf00022.g3022 Scf00023.g3097 Scf00024.g3247 Scf00025.g3274 Scf00025.g3300 Scf00025.g3301 Scf00027.g3429 Scf00027.g3443 Scf00027.g3446 Scf00027.g3511 Scf00028.g3527 Scf00028.g3528 Scf00029.g3647 Scf00029.g3648 Scf00029.g3735 Scf00029.g3736 Scf00030.g3750 Scf00032.g3954 Scf00033.g4101 Scf00034.g4159 Scf00034.g4178 Scf00035.g4202 Scf00036.g4288
Scf00036.g4335 Scf00037.g4417 Scf00037.g4423 Scf00037.g4440 Scf00037.g4443 Scf00038.g4488 Scf00038.g4526 Scf00039.g4587 Scf00039.g4588 Scf00040.g4690 Scf00041.g4725 Scf00041.g4726 Scf00044.g4969 Scf00045.g5059 Scf00045.g5094 Scf00049.g5375 Scf00049.g5381 Scf00051.g5553 Scf00052.g5608 Scf00053.g5704 Scf00054.g5769 Scf00056.g5900 Scf00056.g5901 Scf00058.g6028 Scf00059.g6101
Scf00060.g6159 Scf00060.g6185 Scf00060.g6211 Scf00063.g6391 Scf00071.g6840 Scf00072.g6903 Scf00073.g6931 Scf00073.g6954 Scf00075.g7035 Scf00076.g7133 Scf00077.g7146 Scf00077.g7148 Scf00078.g7213 Scf00078.g7214 Scf00078.g7234 Scf00078.g7240 Scf00078.g7241 Scf00078.g7257 Scf00080.g7331 Scf00080.g7346 Scf00081.g7419 Scf00082.g7450 Scf00082.g7454 Scf00082.g7462 Scf00082.g7495
Scf00082.g7496 Scf00087.g7737 Scf00087.g7738 Scf00088.g7837 Scf00090.g7935 Scf00092.g8001 Scf00092.g8005 Scf00092.g8007 Scf00094.g8170 Scf00096.g8259 Scf00098.g8382 Scf00099.g8405 Scf00100.g8449 Scf00101.g8498 Scf00101.g8542 Scf00105.g8700 Scf00105.g8702 Scf00105.g8703 Scf00105.g8714 Scf00107.g8825 Scf00111.g8981 Scf00114.g9141 Scf00115.g9174 Scf00115.g9175 Scf00115.g9197
Scf00116.g9258 Scf00116.g9266 Scf00116.g9269 Scf00117.g9280 Scf00120.g9445 Scf00121.g9512 Scf00124.g9656 Scf00125.g9687 Scf00129.g9862 Scf00130.g9897 Scf00132.g9975 Scf00134.g10057 Scf00134.g10058 Scf00134.g10085 Scf00134.g10086 Scf00139.g10224 Scf00139.g10243 Scf00143.g10366 Scf00143.g10367 Scf00146.g10467 Scf00146.g10490 Scf00146.g10494 Scf00146.g10495 Scf00147.g10508 Scf00151.g10669
Scf00151.g10670 Scf00151.g10711 Scf00153.g10734 Scf00153.g10763 Scf00154.g10803 Scf00156.g10849 Scf00156.g10850 Scf00156.g10861 Scf00156.g10862 Scf00157.g10906 Scf00158.g10945 Scf00158.g10953 Scf00159.g10983 Scf00160.g11038 Scf00162.g11110 Scf00164.g11184 Scf00165.g11239 Scf00166.g11276 Scf00169.g11380 Scf00170.g11426 Scf00171.g11433 Scf00181.g11723 Scf00185.g11813 Scf00186.g11860 Scf00190.g11975
Scf00191.g12013 Scf00192.g12053 Scf00194.g12114 Scf00197.g12219 Scf00200.g12326 Scf00203.g12448 Scf00206.g12557 Scf00208.g12618 Scf00214.g12797 Scf00215.g12830 Scf00215.g12850 Scf00220.g12980 Scf00222.g13040 Scf00223.g13074 Scf00233.g13359 Scf00238.g13512 Scf00241.g13571 Scf00246.g13691 Scf00253.g13857 Scf00254.g13897 Scf00268.g14225 Scf00268.g14226 Scf00268.g14227 Scf00275.g14403 Scf00277.g14440
Scf00277.g14441 Scf00278.g14486 Scf00279.g14494 Scf00285.g14658 Scf00285.g14659 Scf00293.g14812 Scf00293.g14814 Scf00297.g14959 Scf00301.g15015 Scf00314.g15286 Scf00319.g15379 Scf00326.g15531 Scf00326.g15532 Scf00326.g15533 Scf00330.g15605 Scf00332.g15655 Scf00333.g15674 Scf00333.g15680 Scf00338.g15778 Scf00344.g15905 Scf00348.g15986 Scf00348.g15988 Scf00360.g16243 Scf00360.g16256 Scf00363.g16313
Scf00368.g16396 Scf00368.g16401 Scf00371.g16434 Scf00371.g16455 Scf00376.g16550 Scf00382.g16682 Scf00382.g16683 Scf00385.g16723 Scf00390.g16810 Scf00390.g16816 Scf00395.g16914 Scf00400.g17007 Scf00406.g17112 Scf00406.g17115 Scf00413.g17233 Scf00437.g17664 Scf00444.g17777 Scf00448.g17851 Scf00453.g17930 Scf00457.g18016 Scf00462.g18083 Scf00467.g18152 Scf00467.g18153 Scf00469.g18189 Scf00474.g18263
Scf00488.g18515 Scf00493.g18569 Scf00493.g18570 Scf00508.g18781 Scf00512.g18842 Scf00518.g18937 Scf00520.g18978 Scf00530.g19077 Scf00554.g19386 Scf00569.g19574 Scf00589.g19828 Scf00591.g19849 Scf00592.g19864 Scf00598.g19921 Scf00614.g20097 Scf00632.g20276 Scf00639.g20341 Scf00644.g20406 Scf00661.g20575 Scf00671.g20681 Scf00682.g20764 Scf00696.g20905 Scf00696.g20906 Scf00697.g20910 Scf00706.g21002
Scf00710.g21041 Scf00728.g21211 Scf00743.g21346 Scf00754.g21445 Scf00771.g21609 Scf00780.g21682 Scf00780.g21683 Scf00785.g21744 Scf00790.g21783 Scf00827.g22067 Scf00827.g22068 Scf00830.g22084 Scf00837.g22130 Scf00843.g22179 Scf00858.g22295 Scf00874.g22410 Scf00926.g22762 Scf00947.g22878 Scf00970.g23034 Scf00982.g23102 Scf00984.g23115 Scf01007.g23228 Scf01050.g23471 Scf01064.g23551 Scf01100.g23721
Scf01118.g23792 Scf01120.g23802 Scf01130.g23853 Scf01275.g24380 Scf01275.g24381 Scf01280.g24396 Scf01308.g24469 Scf01486.g24911 Scf01509.g24966 Scf01513.g24975 Scf01533.g25011 Scf01653.g25179 Scf01663.g25197 Scf01689.g25236 Scf01756.g25308 Scf01874.g25443 Scf01926.g25493 Scf01954.g25525 Scf01985.g25547 Scf01989.g25549 Scf02416.g25840 Scf03041.g26104 Scf03447.g26218 Scf03821.g26299 Scf04013.g26353
Scf04139.g26375 Scf04379.g26446 Scf04387.g26451 Scf04581.g26506
